GDP-alpha-D-mannose biosynthesis in Microbulbifer thermotolerans

Class: Nucleotide-sugar biosynthesis. Proteins placed by automatic annotation (unreviewed entries).

Sub-pathway: GDP-alpha-D-mannose from alpha-D-mannose 1-phosphate (GTP route)
Step 1 of 1: mannose-1-phosphate guanylyltransferase (EC 2.7.7.13). Genes: cpsB (A3224_02615, A0A143HIS3)
  alpha-D-mannose 1-phosphate + GTP + H(+) = GDP-alpha-D-mannose + diphosphate [RHEA:15229]
